Organism: Triticum aestivum
Source: MapMan bin assignment (PLAZA 5.0)

Genes assigned to this bin (9):
- LOC123061285 (chaperone protein dnaJ 15)
- LOC123078309 (chaperone protein dnaJ 15)
- LOC123128404 (chaperone protein dnaJ 16)
- LOC123138274 (chaperone protein dnaJ 16)
- LOC123145525 (chaperone protein dnaJ 16)
- LOC123149927 (chaperone protein dnaJ 16)
- LOC123157287 (chaperone protein dnaJ 16)
- LOC123160116 (chaperone protein dnaJ 16)
- LOC123165129 (chaperone protein dnaJ 16)

MapMan bin: External stimuli response > gravity > sensing and signalling > signalling protein factor (ARG1)
Identifier: 26.3.1.7
Parent bin: External stimuli response > gravity > sensing and signalling
